Organism: Panthera leo. Proteins placed by automatic annotation (unreviewed entries).

Member: adenylyl-sulfate kinase (EC 2.7.1.25); sulfate adenylyltransferase (EC 2.7.7.4). Genes: PAPSS1 (A0A8C8X103)
  adenosine 5'-phosphosulfate + ATP = 3'-phosphoadenylyl sulfate + ADP + H(+) [RHEA:24152]
  sulfate + ATP + H(+) = adenosine 5'-phosphosulfate + diphosphate [RHEA:18133]
Other members. Genes: PAPSS2 (A0A8C8X7Q5)

Pathway: sulfate assimilation (sulfur metabolism) in Panthera leo.
